Organism: Glycine max
Source: MapMan bin assignment (MapMan store resource 533)

Eta (1):
LOC100780894

Theta (1):
- LOC100813857 (helicase and polymerase-containing protein TEBICHI)

Kappa (2):
- LOC100816973 (DNA polymerase kappa)
- glyma.01g242400

Lambda (1):
LOC100820492

Subgroup 5 (1):
- LOC100778409 (DNA repair protein REV1)

Zeta heterodimer (3):
- glyma.08g170300
- LOC100306252 (uncharacterized LOC100306252)
- LOC100777934 (DNA polymerase zeta catalytic subunit)

MapMan bin: DNA damage response > DNA repair polymerase activities
Identifier: 14.2
Parent bin: DNA damage response
Child terms with annotated genes: DNA damage response > DNA repair polymerase activities > DNA polymerase eta (POLH) (1); DNA damage response > DNA repair polymerase activities > DNA polymerase theta (TEB) (1); DNA damage response > DNA repair polymerase activities > DNA polymerase kappa (POLK) (2); DNA damage response > DNA repair polymerase activities > DNA polymerase lambda (POLL) (1); DNA damage response > DNA repair polymerase activities > DNA polymerase (REV1) (1); DNA damage response > DNA repair polymerase activities > DNA polymerase zeta heterodimer (3)
